Organism: Streptomyces lunaelactis. Proteins placed by automatic annotation (unreviewed entries).

Sub-pathway: L-tryptophan from chorismate
Step 1 of 5: anthranilate synthase (EC 4.1.3.27). Genes: trpE (SLUN_09995, A0A2R4T019)
  chorismate + L-glutamine = anthranilate + pyruvate + L-glutamate + H(+) [RHEA:21732]
Step 2 of 5: anthranilate phosphoribosyltransferase (EC 2.4.2.18). Genes: trpD (SLUN_10515, A0A2R4T0C2)
  N-(5-phospho-beta-D-ribosyl)anthranilate + diphosphate = 5-phospho-alpha-D-ribose 1-diphosphate + anthranilate [RHEA:11768]
Step 3 of 5: phosphoribosylanthranilate isomerase (EC 5.3.1.24); 1-(5-phosphoribosyl)-5-[(5-phosphoribosylamino)methylideneamino]imidazole-4-carboxamide isomerase (EC 5.3.1.16). Genes: priA (SLUN_10025, A0A2R4T030)
  N-(5-phospho-beta-D-ribosyl)anthranilate = 1-(2-carboxyphenylamino)-1-deoxy-D-ribulose 5-phosphate [RHEA:21540]
  1-(5-phospho-beta-D-ribosyl)-5-[(5-phospho-beta-D-ribosylamino)methylideneamino]imidazole-4-carboxamide = 5-[(5-phospho-1-deoxy-D-ribulos-1-ylimino)methylamino]-1-(5-phospho-beta-D-ribosyl)imidazole-4-carboxamide [RHEA:15469]
Step 4 of 5: indole-3-glycerol-phosphate synthase (EC 4.1.1.48). Genes: trpC (SLUN_09975, A0A2R4T014)
  1-(2-carboxyphenylamino)-1-deoxy-D-ribulose 5-phosphate + H(+) = (1S,2R)-1-C-(indol-3-yl)glycerol 3-phosphate + CO2 + H2O [RHEA:23476]
Step 5 of 5: tryptophan synthase (EC 4.2.1.20). Genes: trpB (A0A1J0R198), trpA (SLUN_09960, A0A2R4T017), trpB (SLUN_09965, A0A2R4T042)
  (1S,2R)-1-C-(indol-3-yl)glycerol 3-phosphate + L-serine = D-glyceraldehyde 3-phosphate + L-tryptophan + H2O [RHEA:10532]

Pathway: L-tryptophan biosynthesis (amino-acid biosynthesis) in Streptomyces lunaelactis.
